Ubiquinone biosynthesis in Pasteurella felis

Class: Cofactor biosynthesis. Proteins placed by automatic annotation (unreviewed entries).

Member: 4-hydroxybenzoate polyprenyltransferase (EC 2.5.1.39). Genes: ubiA (B0188_02770, A0A1T0B892)
  all-trans-octaprenyl diphosphate + 4-hydroxybenzoate = 4-hydroxy-3-(all-trans-octaprenyl)benzoate + diphosphate [RHEA:27782]
Member: 2-methoxy-6-polyprenyl-1,4-benzoquinol methylase (EC 2.1.1.201); demethylmenaquinone methyltransferase (EC 2.1.1.163). Genes: ubiE (B0188_02255, A0A1T0B9J2)
  a 2-methoxy-6-(all-trans-polyprenyl)benzene-1,4-diol + S-adenosyl-L-methionine = a 5-methoxy-2-methyl-3-(all-trans-polyprenyl)benzene-1,4-diol + S-adenosyl-L-homocysteine + H(+) [RHEA:28286]
  a 2-demethylmenaquinol + S-adenosyl-L-methionine = a menaquinol + S-adenosyl-L-homocysteine + H(+) [RHEA:42640]
Member: 4-hydroxy-3-polyprenylbenzoate decarboxylase (EC 4.1.1.98). Genes: ubiD (B0188_08080, A0A1T0AXR2)
  a 4-hydroxy-3-(all-trans-polyprenyl)benzoate + H(+) = a 2-(all-trans-polyprenyl)phenol + CO2 [RHEA:41680]
Member: 3-demethylubiquinol 3-O-methyltransferase (EC 2.1.1.64); 2-polyprenyl-6-hydroxyphenol methylase (EC 2.1.1.222). Genes: ubiG (B0188_10325, A0A1T0AWV2)
  a 3-demethylubiquinol + S-adenosyl-L-methionine = a ubiquinol + S-adenosyl-L-homocysteine + H(+) [RHEA:44380]
  a 3-(all-trans-polyprenyl)benzene-1,2-diol + S-adenosyl-L-methionine = a 2-methoxy-6-(all-trans-polyprenyl)phenol + S-adenosyl-L-homocysteine + H(+) [RHEA:31411]
Other members. Genes: ubiF (B0188_09610, A0A1T0AWQ4), ubiK (B0188_06845, A0A1T0AZG6), B0188_05235 (A0A1T0B3K7), ubiB (B0188_02245, A0A1T0B8P0), ubiJ (B0188_02250, A0A1T0B9X1)
